# Two-component system - Gemmatimonas aurantiaca
KEGG pathway gau02020
Organism: Gemmatimonas aurantiaca (Prokaryotes > Bacteria > Gemmatimonadota > Gemmatimonas)
Derived from the reference map by orthology, which does not show that the pathway is active here.
Class: Environmental Information Processing > Signal transduction

Two-component signal transduction systems enable bacteria to sense, respond, and adapt to changes in their environment or in their intracellular state. Each two-component system consists of a sensor protein-histidine kinase (HK) and a response regulator (RR). In the prototypical two-component pathway, the sensor HK phosphorylates its own conserved His residue in response to a signal(s) in the environment. Subsequently, the phosphoryl group of HK is transferred onto a specific Asp residue on the RR. The activated RR can then effect changes in cellular physiology, often by regulating gene expression. Two-component pathways thus often enable cells to sense and respond to stimuli by inducing changes in transcription.

[Interactions and regulation (reference wiring, genes placed by orthology)]
* Key: -> activation, -| inhibition, => induced expression, =| repressed expression, --- binding, -+- dissociation, ..> indirect effect, -/- lost interaction, ... state change.
* Orthophosphate is linked to phoR (relation type not given)
* phoR -> phoB; GAU_1540 [phoB1] (phosphorylation)
* GAU_1540 [phoB1] => phoD/GAU_3174 [phoD]/GAU_3107 [phoD]
* Potassium cation -> GAU_2894 [kdpD]
* GAU_2894 [kdpD] -> GAU_2887 [kdpE]/GAU_2786 [kdpE]/GAU_3122 [kdpE] (phosphorylation)
* GAU_2887 [kdpE]/GAU_2786 [kdpE]/GAU_3122 [kdpE] => GAU_2890 [kdpA]/GAU_2889 [kdpA]; kdpB; kdpC
* rpoN => GAU_0011 [pilA]/GAU_2523 [pilA]
* Hydrogen is linked to the complex of GAU_0413 [hupU] + GAU_0412 [hupV] (relation type not given)
* the complex of cheA + GAU_3239 [mcp] group (GAU_3239 [mcp], GAU_0445 [mcp], GAU_0006 [mcp], GAU_0502 [mcp], GAU_1139 [mcp], GAU_0811 [mcp], GAU_2557 [mcp], GAU_3168 [mcp]) + cheW/GAU_1404 [cheW] -> cheY/GAU_1405 [cheY]; cheB (phosphorylation)
* cheB -| GAU_3239 [mcp] group (demethylation)
* cheR/GAU_1335 [cheR] -> GAU_3239 [mcp] group (methylation)
* GAU_0357 [flgM] -| fliA

[Genes]
* phoR (GAU_2360): phosphate regulon sensor protein PhoR [K07636; EC 2.7.13.3]
* phoB (GAU_2359): phosphate regulon transcriptional regulatory protein PhoB [K07657]
* GAU_1540: two-component response regulator [K07658]
* GAU_3174: putative alkaline phosphatase [K01113; EC 3.1.3.1]
* phoD (GAU_2999): putative phosphodiesterase/alkaline phosphatase D [K01113; EC 3.1.3.1]
* GAU_3107: putative alkaline phosphatase D [K01113; EC 3.1.3.1]
* pstS (GAU_2365): phosphate ABC transporter phosphate-binding protein [K02040]
* GAU_1730: putative S1B family peptidase [K04771; EC 3.4.21.107]
* GAU_0520: hypothetical protein [K04771; EC 3.4.21.107]
* GAU_2377: putative S1 family peptidase [K04771; EC 3.4.21.107]
* GAU_3012: hypothetical protein [K04771; EC 3.4.21.107]
* GAU_0521: multidrug resistance protein [K07799]
* GAU_1315: secretion protein HlyD family protein [K07798]
* cusA (GAU_1314): cation efflux system protein [K07787]
* hag (GAU_0352): flagellin [K02406]
* fliA (GAU_0311): RNA polymerase sigma factor for flagellar operon [K02405]
* motA (GAU_0296): chemotaxis MotA protein [K02556]
* GAU_2894: sensor protein [K07646; EC 2.7.13.3]
* GAU_2887: OmpR family two-component response regulator [K07667]
* GAU_2786: OmpR family two-component response regulator [K07667]
* GAU_3122: OmpR family two-component response regulator [K07667]
* GAU_2890: potassium-transporting ATPase A chain [K01546]
* GAU_2889: potassium-transporting ATPase A chain [K01546]
* kdpB (GAU_2891): potassium-transporting ATPase B chain [K01547; EC 7.2.2.6]
* kdpC (GAU_2892): potassium-transporting ATPase C chain [K01548]
* GAU_2580: cytochrome oxidase assembly family protein [K02259; EC 1.17.99.9]
* dnaA (GAU_0001): chromosomal replication initiator protein DnaA [K02313]
* GAU_1411: bacterial DnaA family protein [K02313]
* GAU_3140: hypothetical membrane protein [K14205; EC 2.3.2.3]
* GAU_3927: hypothetical membrane protein [K14205; EC 2.3.2.3]
* GAU_0546: hypothetical membrane protein [K18353]
* GAU_3504: two-component histidine kinase [K08082; EC 2.7.13.3]
* GAU_2565: two-component histidine kinase [K08082; EC 2.7.13.3]
* GAU_3446: putative NarL family two-component response regulator [K07684]
* GAU_0298: carbon storage regulator [K03563]
* GAU_2304: hypothetical protein [K11621]
* glnK (GAU_1389): nitrogen regulatory protein P-II [K04751]
* glnA (GAU_0202): glutamine synthetase [K01915; EC 6.3.1.2]
* glnN (GAU_0244): glutamine synthetase type III [K01915; EC 6.3.1.2]
* GAU_3925: Fis family transcriptional regulator [K07713]
* GAU_2525: NtrC family two-component response regulator [K07713]
* GAU_3244: acetyl-CoA acyltransferase [K00626; EC 2.3.1.9]
* GAU_1289: acetyl-CoA acetyltransferase [K00626; EC 2.3.1.9]
* dctA (GAU_0036): C4-dicarboxylate transport protein [K11103]
* rpoN (GAU_1617): RNA polymerase sigma factor [K03092]
* GAU_0011: putative pilin [K02650]
* GAU_2523: putative pilin [K02650]
* GAU_0413: NiFe uptake hydrogenase small subunit [K23548; EC 1.12.99.6]
* GAU_0412: NiFe uptake hydrogenase large subunit [K23549; EC 1.12.99.6]
* GAU_1335: putative chemotaxis protein methyltransferase [K00575; EC 2.1.1.80]
* cheR (GAU_0362): chemotaxis protein methyltransferase [K00575; EC 2.1.1.80]
* GAU_3239: methyl-accepting chemotaxis protein [K03406]
* GAU_0445: methyl-accepting chemotaxis protein [K03406]
* GAU_0006: methyl-accepting chemotaxis protein [K03406]
* GAU_0502: methyl-accepting chemotaxis protein [K03406]
* GAU_1139: methyl-accepting chemotaxis protein [K03406]
* GAU_0811: methyl-accepting chemotaxis protein [K03406]
* GAU_2557: methyl-accepting chemotaxis protein [K03406]
* GAU_3168: methyl-accepting chemotaxis protein [K03406]
* cheW (GAU_0361): chemotaxis protein CheW [K03408]
* cheW (GAU_1334): putative chemotaxis protein CheW [K03408]
* cheW (GAU_1336): chemotaxis protein CheW [K03408]
* GAU_1404: chemotaxis protein CheW homolog [K03408]
* cheA (GAU_1406): chemotaxis protein CheA [K03407; EC 2.7.13.3]
* cheA (GAU_0360): chemotaxis protein CheA [K03407; EC 2.7.13.3]
* cheA (GAU_1338): putative chemotaxis protein CheA [K03407; EC 2.7.13.3]
* GAU_1405: chemotaxis protein CheY homolog [K03413]
* cheY (GAU_0358): chemotaxis protein CheY [K03413]
* cheY (GAU_0364): chemotaxis protein CheY [K03413]
* cheB (GAU_1414): chemotaxis response regulator protein-glutamate methylesterase [K03412; EC 3.1.1.61, 3.5.1.44]
* cheB (GAU_0366): chemotaxis response regulator protein-glutamate methylesterase [K03412; EC 3.1.1.61, 3.5.1.44]
* cheB (GAU_1339): chemotaxis response regulator protein-glutamate methylesterase [K03412; EC 3.1.1.61, 3.5.1.44]
* GAU_1444: putative two-component hybrid sensor and regulator [K13587; EC 2.7.13.3]
* GAU_1742: putative two-component hybrid sensor and regulator [K13587; EC 2.7.13.3]
* GAU_3229: putative two-component hybrid sensor and regulator [K13587; EC 2.7.13.3]
* GAU_3262: putative two-component hybrid sensor and regulator [K13587; EC 2.7.13.3]
* GAU_3592: putative two-component hybrid sensor and regulator [K13587; EC 2.7.13.3]
* GAU_1340: two-component hybrid sensor and regulator [K13587; EC 2.7.13.3]
* GAU_0767: putative two-component hybrid sensor and regulator [K13587; EC 2.7.13.3]
* GAU_1026: two-component hybrid sensor and regulator [K13587; EC 2.7.13.3]
* GAU_3052: putative two-component hybrid sensor and regulator [K13587; EC 2.7.13.3]
* GAU_1183: Crp family transcriptional regulator [K10914]
* GAU_0696: putative menaquinol-cytochrome c reductase cytochrome b/c subunit [K00412]
* fixN_fixO (GAU_3775): cytochrome c oxidase cbb3-type subunit I/mono-heme subunit [K15862; EC 7.1.1.9]
* GAU_3776: putative cbb3 oxidase subunit IV [K00407]
* GAU_3777: cytochrome c oxidase cbb3-type subunit III [K00406]
* GAU_0842: outer membrane efflux protein [K12340]
* GAU_0524: outer membrane efflux protein [K12340]
* GAU_0531: outer membrane efflux protein [K12340]
* GAU_1148: outer membrane efflux protein [K12340]
* wecB (GAU_0584): UDP-N-acetylglucosamine 2-epimerase [K01791; EC 5.1.3.14]
* wecB (GAU_0868): UDP-N-acetylglucosamine 2-epimerase [K01791; EC 5.1.3.14]
* GAU_2751: RNA polymerase ECF-type sigma factor [K23514]
* GAU_2948: RNA polymerase ECF-type sigma factor [K23514]
* GAU_3789: putative anti-sigma factor [K07165]
* GAU_2947: putative anti-sigma factor [K07165]
* GAU_2750: putative anti-sigma factor [K07165]
* GAU_0357: hypothetical protein [K02398]
